16bestgem Fucus serratus MALE, a genome-scale metabolic model of Fucus serratus: subsystems with one or two reactions (part 12 of 12)

1. salicylate,NADH:oxygen oxidoreductase (1-hydroxylating,
   salicylate + dioxygen + NADH + 2 H+ → catechol + CO2 + H2O + NAD+  (cytosol)
   Genes: (F_serratus_M_contig309_9987_1) or (F_serratus_M_contig178_4848_1)
Subsystem: salicylate degradation I

1. S-Adenosyl-L-methionine carboxy-lyase
   S-adenosyl-L-methionine + H+ → CO2 + S-adenosyl 3-(methylsulfanyl)propylamine  (cytosol)
   Genes: (F_serratus_M_contig524_15281_1 and F_serratus_M_contig524_15282_1) or (F_serratus_M_contig202_6100_1) or (F_serratus_M_contig40_12426_1) or (F_serratus_M_contig524_15281_1)
2. S-Adenosylmethioninamine:putrescine 3-aminopropyltransferase
   putrescine + S-adenosyl 3-(methylsulfanyl)propylamine ⇌ H+ + spermidine + S-methyl-5'-thioadenosine  (cytosol)
   Genes: (F_serratus_M_contig1625_4140_1 and F_serratus_M_contig161_4056_1) or (F_serratus_M_contig1369_2691_1)
Subsystem: spermidine biosynthesis I

1. S-Adenosyl-L-methionine carboxy-lyase
   S-adenosyl-L-methionine + H+ → CO2 + S-adenosyl 3-(methylsulfanyl)propylamine  (cytosol)
   Genes: (F_serratus_M_contig524_15281_1 and F_serratus_M_contig524_15282_1) or (F_serratus_M_contig202_6100_1) or (F_serratus_M_contig40_12426_1) or (F_serratus_M_contig524_15281_1)
2. spermine synthase
   spermidine + S-adenosyl 3-(methylsulfanyl)propylamine → H+ + spermine + S-methyl-5'-thioadenosine  (cytosol)
   Genes: F_serratus_M_contig1625_4140_1 and F_serratus_M_contig161_4056_1
Subsystem: spermine biosynthesis

1. monomethylglycine dehydrogenase
   sarcosine + H2O + an oxidized electron-transfer flavoprotein + H+ → glycine + formaldehyde + a reduced electron-transfer flavoprotein  (cytosol)
   Genes: F_serratus_M_contig4313_13250_1 and F_serratus_M_contig170_4517_1
Subsystem: creatinine degradation II

1. Sedoheptulose 1,7-bisphosphate D-glyceraldehyde-3-phosphate-lyase
   D-sedoheptulose 1,7-bisphosphate ⇌ glycerone phosphate + D-erythrose 4-phosphate  (cytosol)
   Genes: (F_serratus_M_contig1510_3532_1 and F_serratus_M_contig685_17904_1) or (F_serratus_M_contig961_20949_1) or (F_serratus_M_contig1625_4138_1) or (F_serratus_M_contig430_13212_1) or (F_serratus_M_contig446_13576_1) or (F_serratus_M_contig221_6890_1) or (F_serratus_M_contig558_15855_1) or (F_serratus_M_contig344_11020_1 and F_serratus_M_contig4690_14108_1) or (F_serratus_M_contig853_19918_1) or (F_serratus_M_contig221_6890_1 and F_serratus_M_contig344_11020_1 and F_serratus_M_contig4690_14108_1) or (F_serratus_M_contig137_2726_1) or (F_serratus_M_contig3_9730_1)
Subsystem: sedoheptulose bisphosphate bypass

1. serine O-acetyltransferase
   L-serine + acetyl-CoA → O-acetyl-L-serine + CoA  (cytosol)
   Genes: (F_serratus_M_contig786_19117_1) or (F_serratus_M_contig6_16605_1)
Subsystem: D-cycloserine biosynthesis

1. serine O-acetyltransferase
   L-serine + acetyl-CoA → O-acetyl-L-serine + CoA  (cytosol)
   Genes: (F_serratus_M_contig786_19117_1) or (F_serratus_M_contig6_16605_1)
Subsystem: N-3-oxalyl-L-2,3-diaminopropanoate biosynthesis

1. S-Adenosyl-L-methionine:uroporphyrin-III C-methyltransferase
   sirohydrochlorin + Fe2+ → 2 H+ + siroheme  (cytosol)
   Genes: F_serratus_M_contig226_7074_1
Subsystem: siroheme biosynthesis

1. spermine synthase
   spermidine + S-adenosyl 3-(methylsulfanyl)propylamine → H+ + spermine + S-methyl-5'-thioadenosine  (cytosol)
   Genes: F_serratus_M_contig1625_4140_1 and F_serratus_M_contig161_4056_1
Subsystem: superpathway of polyamine biosynthesis II

1. L-glutamate 5-semialdehyde dehydratase (spontaneous)
   H+ + H2O + (S)-1-pyrroline-5-carboxylate ⇌ L-glutamate-5-semialdehyde  (cytosol)
Subsystem: indolmycin biosynthesis

1. Squalene,hydrogen-donor:oxygen oxidoreductase (2,3-epoxidizing)
   squalene + dioxygen + a reduced [NADPH-hemoprotein reductase] → (3S)-2,3-epoxy-2,3-dihydrosqualene + H2O + an oxidized [NADPH-hemoprotein reductase]  (cytosol)
   Genes: F_serratus_M_contig2344_7399_1 and F_serratus_M_contig23_7228_1
Subsystem: epoxysqualene biosynthesis

1. Succinate:CoA ligase (ADP-forming)
   succinate + CoA + ATP ⇌ succinyl-CoA + ADP + phosphate  (cytosol)
   Genes: (F_serratus_M_contig423_13040_1) or (F_serratus_M_contig100_110_1)
Subsystem: pyruvate fermentation to acetate VI

1. succinate dehydrogenase (irreversible)
   a ubiquinone + succinate → a ubiquinol + fumarate  (cytosol)
   Genes: (F_serratus_M_contig1710_4568_1) or (F_serratus_M_contig1260_1969_1 and F_serratus_M_contig3611_11542_1) or (F_serratus_M_contig3755_11867_1) or (F_serratus_M_contig1212_1678_1) or (F_serratus_M_contig1260_1969_1) or (F_serratus_M_contig116_1304_1 and F_serratus_M_contig1212_1678_1) or (F_serratus_M_contig3611_11543_1) or (F_serratus_M_contig116_1304_1) or (F_serratus_M_contig4771_14302_1 and F_serratus_M_contig692_18013_1 and F_serratus_M_contig333_10689_1) or (F_serratus_M_contig550_15727_1)
Subsystem: succinate to cytochrome bd oxidase electron transfer

1. succinate dehydrogenase (irreversible)
   a ubiquinone + succinate → a ubiquinol + fumarate  (cytosol)
   Genes: (F_serratus_M_contig1710_4568_1) or (F_serratus_M_contig1260_1969_1 and F_serratus_M_contig3611_11542_1) or (F_serratus_M_contig3755_11867_1) or (F_serratus_M_contig1212_1678_1) or (F_serratus_M_contig1260_1969_1) or (F_serratus_M_contig116_1304_1 and F_serratus_M_contig1212_1678_1) or (F_serratus_M_contig3611_11543_1) or (F_serratus_M_contig116_1304_1) or (F_serratus_M_contig4771_14302_1 and F_serratus_M_contig692_18013_1 and F_serratus_M_contig333_10689_1) or (F_serratus_M_contig550_15727_1)
Subsystem: succinate to cytochrome bo oxidase electron transfer

1. Succinate-semialdehyde:NAD+ oxidoreductase
   succinate semialdehyde + H2O + NAD+ → succinate + NADH + 2 H+  (cytosol)
   Genes: F_serratus_M_contig253_8108_1
Subsystem: 4-aminobutanoate degradation IV

1. Succinate-semialdehyde:NAD+ oxidoreductase
   succinate semialdehyde + H2O + NAD+ → succinate + NADH + 2 H+  (cytosol)
   Genes: F_serratus_M_contig253_8108_1
Subsystem: N-methylpyrrolidone degradation

1. Succinate-semialdehyde:NADP+ oxidoreductase
   succinate semialdehyde + NADP+ + H2O → succinate + NADPH + 2 H+  (cytosol)
   Genes: (F_serratus_M_contig428_13125_1) or (F_serratus_M_contig253_8108_1)
Subsystem: 4-hydroxyphenylacetate degradation

1. Succinate-semialdehyde:NADP+ oxidoreductase
   succinate semialdehyde + NADP+ + H2O → succinate + NADPH + 2 H+  (cytosol)
   Genes: (F_serratus_M_contig428_13125_1) or (F_serratus_M_contig253_8108_1)
Subsystem: nicotine degradation II (pyrrolidine pathway)

1. ATP:sulfate adenylyltransferase
   ATP + H+ + sulfate ⇌ adenosine 5'-phosphosulfate + diphosphate  (cytosol)
   Genes: (F_serratus_M_contig317_10235_1) or (F_serratus_M_contig8_19311_1) or (F_serratus_M_contig514_15083_1) or (F_serratus_M_contig1790_4903_1) or (F_serratus_M_contig557_15839_1 and F_serratus_M_contig514_15083_1) or (F_serratus_M_contig1550_3712_1)
Subsystem: dissimilatory sulfate reduction I (to hydrogen sufide))

1. ATP:sulfate adenylyltransferase
   ATP + H+ + sulfate ⇌ adenosine 5'-phosphosulfate + diphosphate  (cytosol)
   Genes: (F_serratus_M_contig317_10235_1) or (F_serratus_M_contig8_19311_1) or (F_serratus_M_contig514_15083_1) or (F_serratus_M_contig1790_4903_1) or (F_serratus_M_contig557_15839_1 and F_serratus_M_contig514_15083_1) or (F_serratus_M_contig1550_3712_1)
Subsystem: sulfite oxidation III

1. ATP:sulfate adenylyltransferase
   ATP + H+ + sulfate ⇌ adenosine 5'-phosphosulfate + diphosphate  (cytosol)
   Genes: (F_serratus_M_contig317_10235_1) or (F_serratus_M_contig8_19311_1) or (F_serratus_M_contig514_15083_1) or (F_serratus_M_contig1790_4903_1) or (F_serratus_M_contig557_15839_1 and F_serratus_M_contig514_15083_1) or (F_serratus_M_contig1550_3712_1)
2. SULFITE-REDUCTASE-FERREDOXIN-RXN
   sulfite + 6 a reduced ferredoxin [iron-sulfur] cluster + 8 H+ → hydrogen sulfide + 6 an oxidized ferredoxin [iron-sulfur] cluster + 3 H2O  (cytosol)
   Genes: F_serratus_M_contig282_9091_1
Subsystem: assimilatory sulfate reduction II

1. sulfate adenylyltransferase (ADP)
   adenosine 5'-phosphosulfate + phosphate → sulfate + H+ + ADP  (cytosol)
   Genes: (F_serratus_M_contig305_9883_1) or (F_serratus_M_contig5097_14990_1 and F_serratus_M_contig3783_11915_1 and F_serratus_M_contig6761_17787_1 and F_serratus_M_contig179_4899_1 and F_serratus_M_contig4592_13881_1 and F_serratus_M_contig2488_7928_1) or (F_serratus_M_contig6761_17787_1)
Subsystem: sulfite oxidation II

1. Sulfite:oxygen oxidoreductase
   sulfite + dioxygen + H2O → hydrogen peroxide + sulfate  (cytosol)
   Genes: (F_serratus_M_contig587_16369_1) or (F_serratus_M_contig864_20019_1)
Subsystem: sulfite oxidation IV

1. ATP:2,3,2',3'-tetrakis(3-hydroxytetradecanoyl)-D-glucosaminyl-beta-
   lipid A disaccharide (E. coli) + ATP → lipid IVA (E. coli) + ADP + H+  (cytosol)
   Genes: F_serratus_M_contig42_12953_1
Subsystem: lipid IVA biosynthesis

1. ATP:4-methyl-5-(2-hydroxyethyl)-thiazole 2-phosphotransferase
   ATP + 5-(2-hydroxyethyl)-4-methylthiazole → H+ + ADP + 4-methyl-5-(2-phosphooxyethyl)thiazole  (cytosol)
   Genes: F_serratus_M_contig4161_12860_1 and F_serratus_M_contig2363_7484_1
2. 2-Methyl-4-amino-5-hydroxymethylpyrimidine-diphosphate:4-methyl-5-
   4-methyl-5-(2-phosphooxyethyl)thiazole + 4-amino-2-methyl-5-(diphosphooxymethyl)pyrimidine + H+ → thiamine phosphate + diphosphate  (cytosol)
   Genes: (F_serratus_M_contig78_19040_1 and F_serratus_M_contig5718_16115_1) or (F_serratus_M_contig2474_7870_1 and F_serratus_M_contig841_19794_1)
Subsystem: thiamine salvage II

1. 2-Methyl-4-amino-5-hydroxymethylpyrimidine-diphosphate:4-methyl-5-
   4-methyl-5-(2-phosphooxyethyl)thiazole + 4-amino-2-methyl-5-(diphosphooxymethyl)pyrimidine + H+ → thiamine phosphate + diphosphate  (cytosol)
   Genes: (F_serratus_M_contig78_19040_1 and F_serratus_M_contig5718_16115_1) or (F_serratus_M_contig2474_7870_1 and F_serratus_M_contig841_19794_1)
2. ATP:thiamin pyrophosphotransferase
   thiamine + ATP → H+ + thiamine diphosphate + AMP  (cytosol)
   Genes: (F_serratus_M_contig989_21160_1) or (F_serratus_M_contig18_4937_1 and F_serratus_M_contig18_4939_1 and F_serratus_M_contig18_4935_1) or (F_serratus_M_contig962_20951_1)
Subsystem: thiamine diphosphate biosynthesis IV (eukaryotes)

1. ATP:thiamin pyrophosphotransferase
   thiamine + ATP → H+ + thiamine diphosphate + AMP  (cytosol)
   Genes: (F_serratus_M_contig989_21160_1) or (F_serratus_M_contig18_4937_1 and F_serratus_M_contig18_4939_1 and F_serratus_M_contig18_4935_1) or (F_serratus_M_contig962_20951_1)
Subsystem: thiamine salvage III

1. acyl-CoA hydrolase
   H2O + a 2,3,4-saturated fatty acyl CoA → a 2,3,4-saturated fatty acid + CoA + H+  (cytosol)
   Genes: (F_serratus_M_contig867_20034_1 and F_serratus_M_contig867_20033_1) or (F_serratus_M_contig545_15637_1) or (F_serratus_M_contig785_19098_1) or (F_serratus_M_contig186_5276_1) or (F_serratus_M_contig964_20963_1) or (F_serratus_M_contig675_17772_1) or (F_serratus_M_contig867_20033_1) or (F_serratus_M_contig867_20034_1)
Subsystem: acyl-CoA hydrolysis

1. thiol S-methyltransferase
   S-adenosyl-L-methionine + a thiol → S-adenosyl-L-homocysteine + a methyl thioether + H+  (cytosol)
   Genes: F_serratus_M_contig1639_4226_1
Subsystem: sulfur volatiles biosynthesis

1. thioredoxin-disulfide reductase
   an oxidized thioredoxin + NADPH + H+ → a reduced thioredoxin + NADP+  (cytosol)
   Genes: (F_serratus_M_contig109_824_1) or (F_serratus_M_contig148_3313_1) or (F_serratus_M_contig1577_3846_1) or (F_serratus_M_contig1138_1197_1) or (F_serratus_M_contig50_14839_1) or (F_serratus_M_contig126_1961_1) or (F_serratus_M_contig576_16155_1) or (F_serratus_M_contig2165_6733_1) or (F_serratus_M_contig4071_12596_1 and F_serratus_M_contig1448_3171_1) or (F_serratus_M_contig15_3438_1) or (F_serratus_M_contig3794_11935_1) or (F_serratus_M_contig27_8673_1) or (F_serratus_M_contig3967_12321_1) or (F_serratus_M_contig359_11461_1) or (F_serratus_M_contig23_7209_1) or (F_serratus_M_contig105_500_1) or (F_serratus_M_contig29_9283_1 and F_serratus_M_contig280_9011_1) or (F_serratus_M_contig101_191_1) or (F_serratus_M_contig15_3438_1 and F_serratus_M_contig105_500_1) or (F_serratus_M_contig411_12744_1 and F_serratus_M_contig3967_12321_1) or (F_serratus_M_contig3794_11936_1) or (F_serratus_M_contig248_7884_1) or (F_serratus_M_contig690_17995_1 and F_serratus_M_contig4071_12596_1 and F_serratus_M_contig1448_3171_1) or (F_serratus_M_contig5431_15591_1 and F_serratus_M_contig255_8208_1) or (F_serratus_M_contig253_8120_1) or (F_serratus_M_contig288_9240_1) or (F_serratus_M_contig280_8985_1 and F_serratus_M_contig280_8983_1 and F_serratus_M_contig280_8984_1) or (F_serratus_M_contig3794_11935_1 and F_serratus_M_contig1577_3846_1 and F_serratus_M_contig248_7884_1) or (F_serratus_M_contig18_4942_1) or (F_serratus_M_contig1308_2309_1) or (F_serratus_M_contig97_21017_1) or (F_serratus_M_contig337_10793_1) or (F_serratus_M_contig1639_4226_1) or (F_serratus_M_contig1199_1519_1)
Subsystem: thioredoxin pathway

1. thiosulfate sulfurtransferase
   thiosulfate + hydrogen cyanide → sulfite + thiocyanate + 2 H+  (cytosol)
   Genes: (F_serratus_M_contig887_20245_1) or (F_serratus_M_contig254_8156_1) or (F_serratus_M_contig73_18528_1) or (F_serratus_M_contig73_18528_1 and F_serratus_M_contig887_20245_1) or (F_serratus_M_contig267_8567_1 and F_serratus_M_contig1790_4905_1) or (F_serratus_M_contig295_9544_1)
Subsystem: thiosulfate disproportionation IV (rhodanese)

1. L-threonine ammonia-lyase
   L-threonine → 2-oxobutanoate + ammonium  (cytosol)
   Genes: (F_serratus_M_contig1622_4122_1) or (F_serratus_M_contig64_17305_1) or (F_serratus_M_contig1824_5089_1) or (F_serratus_M_contig622_17066_1) or (F_serratus_M_contig1117_1086_1) or (F_serratus_M_contig1587_3914_1 and F_serratus_M_contig3314_10645_1 and F_serratus_M_contig738_18628_1 and F_serratus_M_contig3314_10644_1 and F_serratus_M_contig1587_3911_1 and F_serratus_M_contig5875_16383_1 and F_serratus_M_contig2190_6810_1 and F_serratus_M_contig213_6587_1 and F_serratus_M_contig213_6588_1 and F_serratus_M_contig5875_16384_1 and F_serratus_M_contig1587_3912_1 and F_serratus_M_contig738_18631_1 and F_serratus_M_contig6164_16955_1 and F_serratus_M_contig8_19293_1 and F_serratus_M_contig2190_6811_1 and F_serratus_M_contig738_18633_1 and F_serratus_M_contig8_19292_1)
Subsystem: L-threonine degradation V

1. L-Threonine acetaldehyde-lyase
   L-threonine ⇌ glycine + acetaldehyde  (cytosol)
   Genes: (F_serratus_M_contig513_15052_1) or (F_serratus_M_contig904_20471_1 and F_serratus_M_contig3641_11597_1) or (F_serratus_M_contig904_20471_1 and F_serratus_M_contig3641_11597_1 and F_serratus_M_contig513_15052_1)
Subsystem: L-threonine degradation IV

1. L-Threonine acetaldehyde-lyase
   L-threonine ⇌ glycine + acetaldehyde  (cytosol)
   Genes: (F_serratus_M_contig513_15052_1) or (F_serratus_M_contig904_20471_1 and F_serratus_M_contig3641_11597_1) or (F_serratus_M_contig904_20471_1 and F_serratus_M_contig3641_11597_1 and F_serratus_M_contig513_15052_1)
Subsystem: glycine biosynthesis IV

1. Hexaprenyl-pyrophosphate-synthase
   (2E,6E)-farnesyl diphosphate + 3 3-methylbut-3-en-1-yl diphosphate → all-trans-hexaprenyl diphosphate + 3 diphosphate  (cytosol)
   Genes: (F_serratus_M_contig230_7245_1 and F_serratus_M_contig66_17568_1) or (F_serratus_M_contig121_1659_1) or (F_serratus_M_contig66_17568_1)
Subsystem: hexaprenyl diphosphate biosynthesis

1. ATP phosphohydrolase (steroid-exporting)
   ATP [cytosol] + glucosyl-oleandomycin [cytosol] + H2O [cytosol] → ADP [cytosol] + glucosyl-oleandomycin [extracellular] + phosphate [cytosol] + H+ [cytosol]
   Genes: (F_serratus_M_contig3383_10849_1) or (F_serratus_M_contig627_17108_1 and F_serratus_M_contig627_17109_1 and F_serratus_M_contig1198_1516_1 and F_serratus_M_contig1198_1515_1) or (F_serratus_M_contig1350_2620_1 and F_serratus_M_contig1649_4276_1) or (F_serratus_M_contig474_14229_1 and F_serratus_M_contig2570_8265_1 and F_serratus_M_contig474_14228_1) or (F_serratus_M_contig114_1214_1) or (F_serratus_M_contig625_17095_1 and F_serratus_M_contig684_17893_1 and F_serratus_M_contig2570_8265_1 and F_serratus_M_contig684_17894_1 and F_serratus_M_contig474_14229_1 and F_serratus_M_contig474_14228_1) or (F_serratus_M_contig1198_1518_1 and F_serratus_M_contig627_17109_1 and F_serratus_M_contig1198_1516_1 and F_serratus_M_contig627_17108_1 and F_serratus_M_contig1198_1515_1)
Subsystem: oleandomycin activation/inactivation

1. UDPglucose:D-glucose-6-phosphate 1-alpha-D-glucosyltransferase
   UDP-α-D-glucose + D-glucopyranose 6-phosphate → α,α-trehalose 6-phosphate + UDP + H+  (cytosol)
   Genes: (F_serratus_M_contig165_4287_1) or (F_serratus_M_contig20_5995_1 and F_serratus_M_contig4175_12886_1) or (F_serratus_M_contig309_9988_1) or (F_serratus_M_contig669_17693_1) or (F_serratus_M_contig215_6665_1) or (F_serratus_M_contig59_16432_1) or (F_serratus_M_contig737_18615_1) or (F_serratus_M_contig1_25_1) or (F_serratus_M_contig669_17692_1 and F_serratus_M_contig669_17693_1) or (F_serratus_M_contig2397_7600_1 and F_serratus_M_contig1889_5424_1) or (F_serratus_M_contig669_17694_1) or (F_serratus_M_contig669_17696_1) or (F_serratus_M_contig59_16432_1 and F_serratus_M_contig165_4287_1) or (F_serratus_M_contig509_14987_1 and F_serratus_M_contig39_12205_1 and F_serratus_M_contig76_18881_1 and F_serratus_M_contig1559_3741_1) or (F_serratus_M_contig1889_5424_1) or (F_serratus_M_contig2397_7600_1)
2. Trehalose-6-phosphate phosphohydrolase
   α,α-trehalose 6-phosphate + H2O → α,α-trehalose + phosphate  (cytosol)
   Genes: (F_serratus_M_contig215_6665_1) or (F_serratus_M_contig59_16432_1) or (F_serratus_M_contig20_5995_1 and F_serratus_M_contig4175_12886_1) or (F_serratus_M_contig669_17693_1) or (F_serratus_M_contig2397_7600_1 and F_serratus_M_contig1889_5424_1) or (F_serratus_M_contig309_9988_1) or (F_serratus_M_contig1_25_1) or (F_serratus_M_contig737_18615_1) or (F_serratus_M_contig165_4287_1) or (F_serratus_M_contig1889_5424_1) or (F_serratus_M_contig2397_7600_1) or (F_serratus_M_contig669_17696_1) or (F_serratus_M_contig669_17692_1 and F_serratus_M_contig669_17693_1) or (F_serratus_M_contig59_16432_1 and F_serratus_M_contig165_4287_1) or (F_serratus_M_contig509_14987_1 and F_serratus_M_contig39_12205_1 and F_serratus_M_contig76_18881_1 and F_serratus_M_contig1559_3741_1) or (F_serratus_M_contig669_17694_1)
Subsystem: trehalose biosynthesis I

1. Trehalose-6-phosphate phosphohydrolase
   α,α-trehalose 6-phosphate + H2O → α,α-trehalose + phosphate  (cytosol)
   Genes: (F_serratus_M_contig215_6665_1) or (F_serratus_M_contig59_16432_1) or (F_serratus_M_contig20_5995_1 and F_serratus_M_contig4175_12886_1) or (F_serratus_M_contig669_17693_1) or (F_serratus_M_contig2397_7600_1 and F_serratus_M_contig1889_5424_1) or (F_serratus_M_contig309_9988_1) or (F_serratus_M_contig1_25_1) or (F_serratus_M_contig737_18615_1) or (F_serratus_M_contig165_4287_1) or (F_serratus_M_contig1889_5424_1) or (F_serratus_M_contig2397_7600_1) or (F_serratus_M_contig669_17696_1) or (F_serratus_M_contig669_17692_1 and F_serratus_M_contig669_17693_1) or (F_serratus_M_contig59_16432_1 and F_serratus_M_contig165_4287_1) or (F_serratus_M_contig509_14987_1 and F_serratus_M_contig39_12205_1 and F_serratus_M_contig76_18881_1 and F_serratus_M_contig1559_3741_1) or (F_serratus_M_contig669_17694_1)
Subsystem: trehalose biosynthesis III

1. pseudotropine:NADP+ 3-oxidoreductase
   tropine + NADP+ ⇌ tropinone + NADPH + H+  (cytosol)
   Genes: (F_serratus_M_contig59_16423_1) or (F_serratus_M_contig235_7430_1)
Subsystem: superpathway of hyoscyamine (atropine) and scopolamine biosynthesis

1. pseudotropine:NADP+ 3-oxidoreductase
   tropine + NADP+ ⇌ tropinone + NADPH + H+  (cytosol)
   Genes: (F_serratus_M_contig59_16423_1) or (F_serratus_M_contig235_7430_1)
Subsystem: tropane alkaloids biosynthesis

1. pseudotropine:NADP+ 3-oxidoreductase
   H+ + NADPH + tropinone → NADP+ + pseudotropine  (cytosol)
   Genes: F_serratus_M_contig59_16423_1
Subsystem: calystegine biosynthesis

1. L-Tryptophan:2-oxoglutarate aminotransferase
   L-tryptophan + 2-oxoglutarate ⇌ (indol-3-yl)pyruvate + L-glutamate  (cytosol)
   Genes: (F_serratus_M_contig198_5806_1) or (F_serratus_M_contig1123_1133_1) or (F_serratus_M_contig1063_632_1) or (F_serratus_M_contig1286_2109_1) or (F_serratus_M_contig30_9735_1 and F_serratus_M_contig1063_632_1) or (F_serratus_M_contig30_9736_1 and F_serratus_M_contig30_9737_1 and F_serratus_M_contig30_9733_1 and F_serratus_M_contig30_9734_1)
Subsystem: L-tryptophan degradation XIII (Stickland reaction)

1. L-Tryptophan:2-oxoglutarate aminotransferase
   L-tryptophan + 2-oxoglutarate ⇌ (indol-3-yl)pyruvate + L-glutamate  (cytosol)
   Genes: (F_serratus_M_contig198_5806_1) or (F_serratus_M_contig1123_1133_1) or (F_serratus_M_contig1063_632_1) or (F_serratus_M_contig1286_2109_1) or (F_serratus_M_contig30_9735_1 and F_serratus_M_contig1063_632_1) or (F_serratus_M_contig30_9736_1 and F_serratus_M_contig30_9737_1 and F_serratus_M_contig30_9733_1 and F_serratus_M_contig30_9734_1)
Subsystem: L-tryptophan degradation VIII (to tryptophol)

1. L-Tryptophan:2-oxoglutarate aminotransferase
   L-tryptophan + 2-oxoglutarate ⇌ (indol-3-yl)pyruvate + L-glutamate  (cytosol)
   Genes: (F_serratus_M_contig198_5806_1) or (F_serratus_M_contig1123_1133_1) or (F_serratus_M_contig1063_632_1) or (F_serratus_M_contig1286_2109_1) or (F_serratus_M_contig30_9735_1 and F_serratus_M_contig1063_632_1) or (F_serratus_M_contig30_9736_1 and F_serratus_M_contig30_9737_1 and F_serratus_M_contig30_9733_1 and F_serratus_M_contig30_9734_1)
Subsystem: L-tryptophan degradation IV (via indole-3-lactate)

1. L-Tryptophan:2-oxoglutarate aminotransferase
   L-tryptophan + 2-oxoglutarate ⇌ (indol-3-yl)pyruvate + L-glutamate  (cytosol)
   Genes: (F_serratus_M_contig198_5806_1) or (F_serratus_M_contig1123_1133_1) or (F_serratus_M_contig1063_632_1) or (F_serratus_M_contig1286_2109_1) or (F_serratus_M_contig30_9735_1 and F_serratus_M_contig1063_632_1) or (F_serratus_M_contig30_9736_1 and F_serratus_M_contig30_9737_1 and F_serratus_M_contig30_9733_1 and F_serratus_M_contig30_9734_1)
Subsystem: indole-3-acetate biosynthesis VI (bacteria)

1. L-Tyrosine:2-oxoglutarate aminotransferase
   L-tyrosine + 2-oxoglutarate ⇌ 3-(4-hydroxyphenyl)pyruvate + L-glutamate  (cytosol)
   Genes: (F_serratus_M_contig1123_1133_1) or (F_serratus_M_contig213_6590_1) or (F_serratus_M_contig198_5806_1) or (F_serratus_M_contig1063_632_1) or (F_serratus_M_contig1286_2109_1) or (F_serratus_M_contig30_9735_1 and F_serratus_M_contig1063_632_1) or (F_serratus_M_contig30_9736_1 and F_serratus_M_contig30_9737_1 and F_serratus_M_contig30_9733_1 and F_serratus_M_contig30_9734_1) or (F_serratus_M_contig4415_13463_1 and F_serratus_M_contig1051_544_1 and F_serratus_M_contig4415_13462_1 and F_serratus_M_contig4415_13464_1)
Subsystem: rosmarinic acid biosynthesis I

1. L-Tyrosine:2-oxoglutarate aminotransferase
   L-tyrosine + 2-oxoglutarate ⇌ 3-(4-hydroxyphenyl)pyruvate + L-glutamate  (cytosol)
   Genes: (F_serratus_M_contig1123_1133_1) or (F_serratus_M_contig213_6590_1) or (F_serratus_M_contig198_5806_1) or (F_serratus_M_contig1063_632_1) or (F_serratus_M_contig1286_2109_1) or (F_serratus_M_contig30_9735_1 and F_serratus_M_contig1063_632_1) or (F_serratus_M_contig30_9736_1 and F_serratus_M_contig30_9737_1 and F_serratus_M_contig30_9733_1 and F_serratus_M_contig30_9734_1) or (F_serratus_M_contig4415_13463_1 and F_serratus_M_contig1051_544_1 and F_serratus_M_contig4415_13462_1 and F_serratus_M_contig4415_13464_1)
Subsystem: L-tyrosine degradation V (Stickland reaction)

1. L-Tyrosine:2-oxoglutarate aminotransferase
   L-tyrosine + 2-oxoglutarate ⇌ 3-(4-hydroxyphenyl)pyruvate + L-glutamate  (cytosol)
   Genes: (F_serratus_M_contig1123_1133_1) or (F_serratus_M_contig213_6590_1) or (F_serratus_M_contig198_5806_1) or (F_serratus_M_contig1063_632_1) or (F_serratus_M_contig1286_2109_1) or (F_serratus_M_contig30_9735_1 and F_serratus_M_contig1063_632_1) or (F_serratus_M_contig30_9736_1 and F_serratus_M_contig30_9737_1 and F_serratus_M_contig30_9733_1 and F_serratus_M_contig30_9734_1) or (F_serratus_M_contig4415_13463_1 and F_serratus_M_contig1051_544_1 and F_serratus_M_contig4415_13462_1 and F_serratus_M_contig4415_13464_1)
Subsystem: atromentin biosynthesis

1. L-Tyrosine:2-oxoglutarate aminotransferase
   L-tyrosine + 2-oxoglutarate ⇌ 3-(4-hydroxyphenyl)pyruvate + L-glutamate  (cytosol)
   Genes: (F_serratus_M_contig1123_1133_1) or (F_serratus_M_contig213_6590_1) or (F_serratus_M_contig198_5806_1) or (F_serratus_M_contig1063_632_1) or (F_serratus_M_contig1286_2109_1) or (F_serratus_M_contig30_9735_1 and F_serratus_M_contig1063_632_1) or (F_serratus_M_contig30_9736_1 and F_serratus_M_contig30_9737_1 and F_serratus_M_contig30_9733_1 and F_serratus_M_contig30_9734_1) or (F_serratus_M_contig4415_13463_1 and F_serratus_M_contig1051_544_1 and F_serratus_M_contig4415_13462_1 and F_serratus_M_contig4415_13464_1)
Subsystem: 4-hydroxyphenylpyruvate biosynthesis

1. L-Tyrosine:2-oxoglutarate aminotransferase
   L-tyrosine + 2-oxoglutarate ⇌ 3-(4-hydroxyphenyl)pyruvate + L-glutamate  (cytosol)
   Genes: (F_serratus_M_contig1123_1133_1) or (F_serratus_M_contig213_6590_1) or (F_serratus_M_contig198_5806_1) or (F_serratus_M_contig1063_632_1) or (F_serratus_M_contig1286_2109_1) or (F_serratus_M_contig30_9735_1 and F_serratus_M_contig1063_632_1) or (F_serratus_M_contig30_9736_1 and F_serratus_M_contig30_9737_1 and F_serratus_M_contig30_9733_1 and F_serratus_M_contig30_9734_1) or (F_serratus_M_contig4415_13463_1 and F_serratus_M_contig1051_544_1 and F_serratus_M_contig4415_13462_1 and F_serratus_M_contig4415_13464_1)
Subsystem: 4-hydroxybenzoate biosynthesis I (eukaryotes)

1. L-Tyrosine:2-oxoglutarate aminotransferase
   L-tyrosine + 2-oxoglutarate ⇌ 3-(4-hydroxyphenyl)pyruvate + L-glutamate  (cytosol)
   Genes: (F_serratus_M_contig1123_1133_1) or (F_serratus_M_contig213_6590_1) or (F_serratus_M_contig198_5806_1) or (F_serratus_M_contig1063_632_1) or (F_serratus_M_contig1286_2109_1) or (F_serratus_M_contig30_9735_1 and F_serratus_M_contig1063_632_1) or (F_serratus_M_contig30_9736_1 and F_serratus_M_contig30_9737_1 and F_serratus_M_contig30_9733_1 and F_serratus_M_contig30_9734_1) or (F_serratus_M_contig4415_13463_1 and F_serratus_M_contig1051_544_1 and F_serratus_M_contig4415_13462_1 and F_serratus_M_contig4415_13464_1)
Subsystem: L-tyrosine degradation II

1. L-Tyrosine:2-oxoglutarate aminotransferase
   L-tyrosine + 2-oxoglutarate ⇌ 3-(4-hydroxyphenyl)pyruvate + L-glutamate  (cytosol)
   Genes: (F_serratus_M_contig1123_1133_1) or (F_serratus_M_contig213_6590_1) or (F_serratus_M_contig198_5806_1) or (F_serratus_M_contig1063_632_1) or (F_serratus_M_contig1286_2109_1) or (F_serratus_M_contig30_9735_1 and F_serratus_M_contig1063_632_1) or (F_serratus_M_contig30_9736_1 and F_serratus_M_contig30_9737_1 and F_serratus_M_contig30_9733_1 and F_serratus_M_contig30_9734_1) or (F_serratus_M_contig4415_13463_1 and F_serratus_M_contig1051_544_1 and F_serratus_M_contig4415_13462_1 and F_serratus_M_contig4415_13464_1)
Subsystem: L-tyrosine degradation IV (to 4-methylphenol)

1. L-Tyrosine carboxy-lyase
   L-tyrosine + H+ → tyramine + CO2  (cytosol)
   Genes: (F_serratus_M_contig1966_5746_1) or (F_serratus_M_contig297_9587_1) or (F_serratus_M_contig292_9453_1) or (F_serratus_M_contig2212_6903_1) or (F_serratus_M_contig292_9453_1 and F_serratus_M_contig2212_6903_1) or (F_serratus_M_contig1331_2475_1) or (F_serratus_M_contig297_9587_1 and F_serratus_M_contig1331_2475_1) or (F_serratus_M_contig102_265_1)
Subsystem: (S)-reticuline biosynthesis II

1. L-Tyrosine carboxy-lyase
   L-tyrosine + H+ → tyramine + CO2  (cytosol)
   Genes: (F_serratus_M_contig1966_5746_1) or (F_serratus_M_contig297_9587_1) or (F_serratus_M_contig292_9453_1) or (F_serratus_M_contig2212_6903_1) or (F_serratus_M_contig292_9453_1 and F_serratus_M_contig2212_6903_1) or (F_serratus_M_contig1331_2475_1) or (F_serratus_M_contig297_9587_1 and F_serratus_M_contig1331_2475_1) or (F_serratus_M_contig102_265_1)
Subsystem: hydroxycinnamic acid tyramine amides biosynthesis

1. L-Tyrosine carboxy-lyase
   L-tyrosine + H+ → tyramine + CO2  (cytosol)
   Genes: (F_serratus_M_contig1966_5746_1) or (F_serratus_M_contig297_9587_1) or (F_serratus_M_contig292_9453_1) or (F_serratus_M_contig2212_6903_1) or (F_serratus_M_contig292_9453_1 and F_serratus_M_contig2212_6903_1) or (F_serratus_M_contig1331_2475_1) or (F_serratus_M_contig297_9587_1 and F_serratus_M_contig1331_2475_1) or (F_serratus_M_contig102_265_1)
Subsystem: Amaryllidacea alkaloids biosynthesis

1. L-Tyrosine carboxy-lyase
   L-tyrosine + H+ → tyramine + CO2  (cytosol)
   Genes: (F_serratus_M_contig1966_5746_1) or (F_serratus_M_contig297_9587_1) or (F_serratus_M_contig292_9453_1) or (F_serratus_M_contig2212_6903_1) or (F_serratus_M_contig292_9453_1 and F_serratus_M_contig2212_6903_1) or (F_serratus_M_contig1331_2475_1) or (F_serratus_M_contig297_9587_1 and F_serratus_M_contig1331_2475_1) or (F_serratus_M_contig102_265_1)
Subsystem: methanofuran biosynthesis

1. L-Tyrosine carboxy-lyase
   L-tyrosine + H+ → tyramine + CO2  (cytosol)
   Genes: (F_serratus_M_contig1966_5746_1) or (F_serratus_M_contig297_9587_1) or (F_serratus_M_contig292_9453_1) or (F_serratus_M_contig2212_6903_1) or (F_serratus_M_contig292_9453_1 and F_serratus_M_contig2212_6903_1) or (F_serratus_M_contig1331_2475_1) or (F_serratus_M_contig297_9587_1 and F_serratus_M_contig1331_2475_1) or (F_serratus_M_contig102_265_1)
Subsystem: octopamine biosynthesis

1. UDP-arabinose 4-epimerase
   UDP-β-L-arabinopyranose ⇌ UDP-α-D-xylose  (cytosol)
   Genes: F_serratus_M_contig591_16458_1 and F_serratus_M_contig109_828_1
Subsystem: UDP-beta-L-arabinose biosynthesis I (from UDP-alpha-D-xylose)

1. UDPglucose 4,6-hydro-lyase
   UDP-α-D-glucose → H2O + UDP-4-dehydro-6-deoxy-α-D-glucose  (cytosol)
   Genes: (F_serratus_M_contig9_20348_1) or (F_serratus_M_contig853_19931_1)
Subsystem: UDP-beta-L-rhamnose biosynthesis

1. UDPglucuronate 4-epimerase
   UDP-α-D-glucuronate ⇌ UDP-α-D-galacturonate  (cytosol)
   Genes: (F_serratus_M_contig7309_18541_1 and F_serratus_M_contig2624_8441_1) or (F_serratus_M_contig591_16458_1 and F_serratus_M_contig109_828_1)
Subsystem: UDP-alpha-D-galacturonate biosynthesis I (from UDP-D-glucuronate)

1. UDP-D-glucuronate carboxy-lyase
   UDP-α-D-glucuronate + H+ → UDP-α-D-xylose + CO2  (cytosol)
   Genes: (F_serratus_M_contig3060_9915_1 and F_serratus_M_contig1116_1077_1) or (F_serratus_M_contig1116_1077_1) or (F_serratus_M_contig2051_6254_1) or (F_serratus_M_contig2363_7481_1 and F_serratus_M_contig2051_6254_1) or (F_serratus_M_contig2363_7481_1) or (F_serratus_M_contig268_8595_1) or (F_serratus_M_contig3060_9915_1)
Subsystem: UDP-alpha-D-xylose biosynthesis

1. UDP-N-acetylglucosamine 2-epimerase
   UDP-N-acetyl-α-D-glucosamine ⇌ UDP-N-acetyl-α-D-mannosamine  (cytosol)
   Genes: F_serratus_M_contig96_20910_1
Subsystem: Salmonella enterica serotype O:54 O antigen biosynthesis

1. UDP-N-acetylglucosamine 2-epimerase
   UDP-N-acetyl-α-D-glucosamine ⇌ UDP-N-acetyl-α-D-mannosamine  (cytosol)
   Genes: F_serratus_M_contig96_20910_1
Subsystem: poly(glycerol phosphate) wall teichoic acid biosynthesis

1. UDP-N-acetylglucosamine 2-epimerase
   UDP-N-acetyl-α-D-glucosamine ⇌ UDP-N-acetyl-α-D-mannosamine  (cytosol)
   Genes: F_serratus_M_contig96_20910_1
2. UDPMANNACADEHYDROG-RXN
   2 NAD+ + UDP-N-acetyl-α-D-mannosamine + H2O → UDP-N-acetyl-α-D-mannosaminuronate + 2 NADH + 3 H+  (cytosol)
   Genes: F_serratus_M_contig29_9310_1
Subsystem: UDP-N-acetyl-alpha-D-mannosaminouronate biosynthesis

1. UDP-N-acetylglucosamine 2-epimerase
   UDP-N-acetyl-α-D-glucosamine ⇌ UDP-N-acetyl-α-D-mannosamine  (cytosol)
   Genes: F_serratus_M_contig96_20910_1
Subsystem: Escherichia coli serotype O:1B/Salmonella enterica serotype O:42 O antigen biosynthesis

1. UDP-N-acetylglucosamine 2-epimerase
   UDP-N-acetyl-α-D-glucosamine ⇌ UDP-N-acetyl-α-D-mannosamine  (cytosol)
   Genes: F_serratus_M_contig96_20910_1
Subsystem: poly(3-O-beta-D-glucopyranosyl-N-acetylgalactosamine 1-phosphate) wall teichoic acid biosynthesis

1. UDP-N-acetylglucosamine 2-epimerase
   UDP-N-acetyl-α-D-glucosamine ⇌ UDP-N-acetyl-α-D-mannosamine  (cytosol)
   Genes: F_serratus_M_contig96_20910_1
Subsystem: Escherichia coli serotype O:85/Salmonella enterica serotype O:17 O antigen biosynthesis

1. UDPglucose 4-epimerase
   UDP-α-D-glucose ⇌ UDP-α-D-galactose  (cytosol)
   Genes: (F_serratus_M_contig268_8595_1) or (F_serratus_M_contig591_16458_1) or (F_serratus_M_contig591_16458_1 and F_serratus_M_contig109_828_1)
Subsystem: mycolyl-arabinogalactan-peptidoglycan complex biosynthesis

1. UDPglucose 4-epimerase
   UDP-α-D-glucose ⇌ UDP-α-D-galactose  (cytosol)
   Genes: (F_serratus_M_contig268_8595_1) or (F_serratus_M_contig591_16458_1) or (F_serratus_M_contig591_16458_1 and F_serratus_M_contig109_828_1)
Subsystem: UDP-alpha-D-galactose biosynthesis

1. UDPglucose 4-epimerase
   UDP-α-D-glucose ⇌ UDP-α-D-galactose  (cytosol)
   Genes: (F_serratus_M_contig268_8595_1) or (F_serratus_M_contig591_16458_1) or (F_serratus_M_contig591_16458_1 and F_serratus_M_contig109_828_1)
Subsystem: superpathway of UDP-glucose-derived O-antigen building blocks biosynthesis

1. UDPglucose 4-epimerase
   UDP-α-D-glucose ⇌ UDP-α-D-galactose  (cytosol)
   Genes: (F_serratus_M_contig268_8595_1) or (F_serratus_M_contig591_16458_1) or (F_serratus_M_contig591_16458_1 and F_serratus_M_contig109_828_1)
Subsystem: colanic acid building blocks biosynthesis

1. Phosphoenolpyruvate:UDP-N-acetyl-D-glucosamine
   UDP-N-acetyl-α-D-glucosamine + phosphoenolpyruvate → UDP-N-acetyl-α-D-glucosamine-enolpyruvate + phosphate  (cytosol)
   Genes: F_serratus_M_contig2719_8740_1
Subsystem: UDP-N-acetylmuramoyl-pentapeptide biosynthesis I (meso-diaminopimelate containing)

1. Phosphoenolpyruvate:UDP-N-acetyl-D-glucosamine
   UDP-N-acetyl-α-D-glucosamine + phosphoenolpyruvate → UDP-N-acetyl-α-D-glucosamine-enolpyruvate + phosphate  (cytosol)
   Genes: F_serratus_M_contig2719_8740_1
Subsystem: UDP-N-acetylmuramoyl-pentapeptide biosynthesis III (meso-diaminopimelate containing)

1. Phosphoenolpyruvate:UDP-N-acetyl-D-glucosamine
   UDP-N-acetyl-α-D-glucosamine + phosphoenolpyruvate → UDP-N-acetyl-α-D-glucosamine-enolpyruvate + phosphate  (cytosol)
   Genes: F_serratus_M_contig2719_8740_1
Subsystem: UDP-N-acetylmuramoyl-pentapeptide biosynthesis II (lysine-containing)

1. UDPglucose:NAD+ oxidoreductase
   UDP-α-D-glucose + H2O + 2 NAD+ → UDP-α-D-glucuronate + 2 NADH + 3 H+  (cytosol)
   Genes: (F_serratus_M_contig341_10960_1 and F_serratus_M_contig1237_1791_1) or (F_serratus_M_contig1442_3153_1) or (F_serratus_M_contig59_16446_1) or (F_serratus_M_contig59_16447_1 and F_serratus_M_contig496_14675_1 and F_serratus_M_contig496_14679_1) or (F_serratus_M_contig59_16447_1 and F_serratus_M_contig496_14679_1 and F_serratus_M_contig59_16446_1 and F_serratus_M_contig496_14675_1 and F_serratus_M_contig1442_3153_1) or (F_serratus_M_contig59_16447_1 and F_serratus_M_contig496_14675_1) or (F_serratus_M_contig496_14679_1) or (F_serratus_M_contig341_10959_1)
Subsystem: teichuronic acid biosynthesis (B. subtilis 168)

1. UDPglucose:NAD+ oxidoreductase
   UDP-α-D-glucose + H2O + 2 NAD+ → UDP-α-D-glucuronate + 2 NADH + 3 H+  (cytosol)
   Genes: (F_serratus_M_contig341_10960_1 and F_serratus_M_contig1237_1791_1) or (F_serratus_M_contig1442_3153_1) or (F_serratus_M_contig59_16446_1) or (F_serratus_M_contig59_16447_1 and F_serratus_M_contig496_14675_1 and F_serratus_M_contig496_14679_1) or (F_serratus_M_contig59_16447_1 and F_serratus_M_contig496_14679_1 and F_serratus_M_contig59_16446_1 and F_serratus_M_contig496_14675_1 and F_serratus_M_contig1442_3153_1) or (F_serratus_M_contig59_16447_1 and F_serratus_M_contig496_14675_1) or (F_serratus_M_contig496_14679_1) or (F_serratus_M_contig341_10959_1)
Subsystem: UDP-alpha-D-glucuronate biosynthesis (from UDP-glucose)

1. UMP:pyrophosphate phosphoribosyltransferase
   5-phospho-α-D-ribose 1-diphosphate + uracil → diphosphate + UMP  (cytosol)
   Genes: (F_serratus_M_contig1826_5095_1) or (F_serratus_M_contig410_12704_1) or (F_serratus_M_contig536_15462_1) or (F_serratus_M_contig1171_1413_1 and F_serratus_M_contig4048_12564_1)
Subsystem: pyrimidine nucleobases salvage I

1. Urea amidohydrolase
   2 H+ + urea + H2O ⇌ 2 ammonium + CO2  (cytosol)
   Genes: (F_serratus_M_contig3537_11333_1 and F_serratus_M_contig3537_11332_1 and F_serratus_M_contig367_11672_1) or (F_serratus_M_contig3537_11332_1 and F_serratus_M_contig367_11672_1) or (F_serratus_M_contig3537_11333_1)
Subsystem: urea degradation II

1. ATP:D-xylulose 5-phosphotransferase
   D-xylulose + ATP → H+ + D-xylulose 5-phosphate + ADP  (cytosol)
   Genes: (F_serratus_M_contig1831_5144_1 and F_serratus_M_contig552_15769_1) or (F_serratus_M_contig600_16652_1) or (F_serratus_M_contig1831_5144_1 and F_serratus_M_contig784_19090_1 and F_serratus_M_contig552_15769_1) or (F_serratus_M_contig20_5988_1) or (F_serratus_M_contig784_19090_1)
Subsystem: D-arabitol degradation

1. ATP:D-xylulose 5-phosphotransferase
   D-xylulose + ATP → H+ + D-xylulose 5-phosphate + ADP  (cytosol)
   Genes: (F_serratus_M_contig1831_5144_1 and F_serratus_M_contig552_15769_1) or (F_serratus_M_contig600_16652_1) or (F_serratus_M_contig1831_5144_1 and F_serratus_M_contig784_19090_1 and F_serratus_M_contig552_15769_1) or (F_serratus_M_contig20_5988_1) or (F_serratus_M_contig784_19090_1)
Subsystem: D-xylose degradation I